Organism: Pseudoalteromonas piscicida. Proteins placed by automatic annotation (unreviewed entries).

Sub-pathway: UDP from UMP (UMPK route)
Step 1 of 1: UMP kinase (EC 2.7.4.22). Genes: pyrH (CEX98_06095, A0A2A5JT41)
  UMP + ATP = UDP + ADP [RHEA:24400]

Sub-pathway: CTP from UDP
Step 2 of 2: CTP synthase (glutamine hydrolyzing) (EC 6.3.4.2). Genes: pyrG (CEX98_02885, A0A2A5JUZ8)
  UTP + L-glutamine + ATP + H2O = CTP + L-glutamate + ADP + phosphate + 2 H(+) [RHEA:26426]
  UTP + NH4(+) + ATP = CTP + ADP + phosphate + 2 H(+) [RHEA:16597]
  L-glutamine + H2O = L-glutamate + NH4(+) [RHEA:15889]

Pathway: CTP biosynthesis via de novo pathway (pyrimidine metabolism) in Pseudoalteromonas piscicida.
